A KEGG organism pathway
Organism: Companilactobacillus ginsenosidimutans (Prokaryotes > Bacteria > Bacilli > Companilactobacillus)
Projected from a reference pathway through KEGG orthologs, so not all of it need apply to this organism.

[Reactions]
* Phenylpyruvate <=> L-Phenylalanine. L-Phenylalanine + 2-Oxoglutarate <=> Phenylpyruvate + L-Glutamate (R00694, EC 2.6.1.9). Catalysed by histidinol-phosphate aminotransferase: ABM34_11855.
* 2-Phenylacetamide => Phenylacetic acid. 2-Phenylacetamide + H2O <=> Phenylacetic acid + Ammonia (R02540, EC 3.5.1.4). Catalysed by amidase: ABM34_06705.
* Phenylethyl alcohol <=> Phenylacetaldehyde. Phenylethyl alcohol + NAD+ <=> Phenylacetaldehyde + NADH + H+ (R02611, EC 1.1.1.90). Catalysed by aryl-alcohol dehydrogenase: ABM34_07355, ABM34_02385.

This pathway is Phenylalanine metabolism - Companilactobacillus ginsenosidimutans.
KEGG pathway lgn00360
Class: Metabolism > Amino acid metabolism
